MapMan bin: 15 > 5 > 1 > 8 > 1
Species: Solanum tuberosum
Database: MapMan bin assignment (Mercator4 v7, UniTato)
Identifier: 15.5.1.8.1
Parent bin: RNA processing > tRNA modification > tRNA methylation > TRM8-TRM82 tRNA guanine-methyltransferase complex

Genes assigned to this bin (1):
- Soltu.DM.02G011520
